Organism: Mycobacterium timonense. Proteins placed by automatic annotation (unreviewed entries).

Sub-pathway: N(2)-acetyl-L-ornithine from L-glutamate
Step 1 of 4: amino-acid N-acetyltransferase (EC 2.3.1.1); glutamate N-acetyltransferase (EC 2.3.1.35). Genes: argJ (MTIM_22020, A0A7I9Z5X9)
  L-glutamate + acetyl-CoA = N-acetyl-L-glutamate + CoA + H(+) [RHEA:24292]
  N(2)-acetyl-L-ornithine + L-glutamate = N-acetyl-L-glutamate + L-ornithine [RHEA:15349]
Step 2 of 4: acetylglutamate kinase (EC 2.7.2.8). Genes: argB (MTIM_22010, A0A7I9Z621)
  N-acetyl-L-glutamate + ATP = N-acetyl-L-glutamyl 5-phosphate + ADP [RHEA:14629]
Step 3 of 4: N-acetyl-gamma-glutamyl-phosphate reductase (EC 1.2.1.38). Genes: argC (MTIM_22030, A0A7I9Z5V0)
  N-acetyl-L-glutamate 5-semialdehyde + phosphate + NADP(+) = N-acetyl-L-glutamyl 5-phosphate + NADPH + H(+) [RHEA:21588]
Step 4 of 4: acetylornithine transaminase (EC 2.6.1.11). Genes: argD (MTIM_22000, A0A7I9Z5T3)
  N(2)-acetyl-L-ornithine + 2-oxoglutarate = N-acetyl-L-glutamate 5-semialdehyde + L-glutamate [RHEA:18049]

Sub-pathway: carbamoyl phosphate from bicarbonate
Step 1 of 1: carbamoyl-phosphate synthase (glutamine-hydrolyzing) (EC 6.3.5.5). Genes: carA (MTIM_24730, A0A7I9Z6K8)
  hydrogencarbonate + L-glutamine + 2 ATP + H2O = carbamoyl phosphate + L-glutamate + 2 ADP + phosphate + 2 H(+) [RHEA:18633]
  L-glutamine + H2O = L-glutamate + NH4(+) [RHEA:15889]
Step 1 of 1: carbamoyl-phosphate synthase (glutamine-hydrolyzing) (EC 6.3.5.5); carbamoyl-phosphate synthase (ammonia) (EC 6.3.4.16). Genes: carB (MTIM_24720, A0A7I9Z6Q3)
  hydrogencarbonate + L-glutamine + 2 ATP + H2O = carbamoyl phosphate + L-glutamate + 2 ADP + phosphate + 2 H(+) [RHEA:18633]
  hydrogencarbonate + NH4(+) + 2 ATP = carbamoyl phosphate + 2 ADP + phosphate + 2 H(+) [RHEA:18029]

Sub-pathway: L-arginine from L-ornithine and carbamoyl phosphate
Step 2 of 3: argininosuccinate synthase (EC 6.3.4.5). Genes: argG (MTIM_21970, A0A7I9Z622)
  L-citrulline + L-aspartate + ATP = 2-(N(omega)-L-arginino)succinate + AMP + diphosphate + H(+) [RHEA:10932]
Step 3 of 3: argininosuccinate lyase (EC 4.3.2.1). Genes: argH (MTIM_21960, A0A7I9Z6J5)
  2-(N(omega)-L-arginino)succinate = fumarate + L-arginine [RHEA:24020]

Not placed at a step:
Other members. Genes: argR (MTIM_21980, A0A7I9Z618)

Pathway: L-arginine biosynthesis (amino-acid biosynthesis) in Mycobacterium timonense.
